# Acarbose and validamycin biosynthesis - Belliella baltica
KEGG pathway bbd00525
Organism: Belliella baltica (Prokaryotes > Bacteria > Bacteroidota > Belliella)
Derived from the reference map by orthology, which does not show that the pathway is active here.
Class: Metabolism > Biosynthesis of other secondary metabolites

Reactions:
- D-Glucose 1-phosphate => dTDP-glucose. dTTP + D-Glucose 1-phosphate <=> Diphosphate + dTDP-glucose (R02328, EC 2.7.7.24). Catalysed by glucose-1-phosphate thymidylyltransferase: Belba_2089.
- dTDP-glucose => dTDP-4-oxo-6-deoxy-D-glucose. dTDP-glucose <=> dTDP-4-oxo-6-deoxy-D-glucose + H2O (R06513, EC 4.2.1.46). Catalysed by dTDP-glucose 4,6-dehydratase: Belba_2107.
